# RNA processing > pre-mRNA splicing > spliceosome-associated non-snRNP MOS4-associated complex (MAC) > core components > component MAC3

Organism: Allium sativum
Source: MapMan bin assignment (PLAZA 5.0)

Genes assigned to this bin (1):
- Asa7G01683

Identifier: 16.2.5.1.4
Parent bin: RNA processing > pre-mRNA splicing > spliceosome-associated non-snRNP MOS4-associated complex (MAC) > core components
